D-alanine biosynthesis in Clostridium uliginosum

Class: Amino-acid biosynthesis. Proteins placed by automatic annotation (unreviewed entries).

Sub-pathway: D-alanine from L-alanine
Step 1 of 1: alanine racemase (EC 5.1.1.1). Genes: SAMN05421842_12317 (A0A1I1Q3H0)
  L-alanine = D-alanine [RHEA:20249]
